# Nitrogen metabolism - Streptomyces changanensis
KEGG pathway schg00910
Organism: Streptomyces changanensis (Prokaryotes > Bacteria > Actinomycetota > Streptomyces)
Projected from a reference pathway through KEGG orthologs, so not all of it need apply to this organism.
Class: Metabolism > Energy metabolism

[Assimilatory nitrate reduction, nitrate => ammonia (module M00531, partly present)]
(1) Nitrate <=> Nitrite. Nitrite + Acceptor + H2O <=> Nitrate + Reduced acceptor (R00798, EC 1.7.99.-). Catalysed by assimilatory nitrate reductase electron transfer subunit: NRO40_08980; assimilatory nitrate reductase catalytic subunit: NRO40_08940.
(2) Nitrite => Ammonia. Ammonia + 3 NAD+ + 2 H2O <=> Nitrite + 3 NADH + 3 H+ (R00787, EC 1.7.1.15). Catalysed by nitrite reductase (NADH) large subunit: nirB (NRO40_08985); nitrite reductase (NADH) small subunit: nirD (NRO40_08990).

[Further reactions]
- Ammonia => L-Glutamine. ATP + L-Glutamate + Ammonia <=> ADP + Orthophosphate + L-Glutamine (R00253, EC 6.3.1.2). Catalysed by glutamine synthetase: NRO40_04845, glnA (NRO40_07600), NRO40_07635, NRO40_07750.
- L-Glutamate <=> Ammonia. L-Glutamate + NAD+ + H2O <=> 2-Oxoglutarate + Ammonia + NADH + H+ (R00243, EC 1.4.1.2). Catalysed by glutamate dehydrogenase: NRO40_11220.
- L-Glutamate <=> Ammonia. L-Glutamate + NADP+ + H2O <=> 2-Oxoglutarate + Ammonia + NADPH + H+ (R00248, EC 1.4.1.13). Catalysed by glutamate synthase (NADPH) large chain: gltB (NRO40_06775); glutamate synthase (NADPH) small chain: NRO40_06770.
- L-Glutamine => L-Glutamate. 2 L-Glutamate + NADP+ <=> L-Glutamine + 2-Oxoglutarate + NADPH + H+ (R00114, EC 1.4.1.13). Catalysed by glutamate synthase (NADPH) large chain: gltB; glutamate synthase (NADPH) small chain: NRO40_06770.
- CO2 => HCO3-. HCO3- + H+ <=> CO2 + H2O (R10092, EC 4.2.1.1). Catalysed by carbonic anhydrase: NRO40_00050, NRO40_07085, NRO40_16315, NRO40_25825, NRO40_28145, NRO40_28640.
- 2-Nitropropane => Nitrite. Ethylnitronate + Oxygen + Reduced FMN <=> Acetaldehyde + Nitrite + FMN + H2O (R00025, EC 1.13.12.16). Catalysed by nitronate monooxygenase: NRO40_09140.

[Other genes on the map]
- NRO40_11050: NarK/NasA family nitrate transporter [K02575]
